LPS lipid A biosynthesis in Exilibacterium tricleocarpae

Class: Bacterial outer membrane biogenesis. Proteins placed by automatic annotation (unreviewed entries).

Member: glucosamine-1-phosphate N-acetyltransferase (EC 2.3.1.157); UDP-N-acetylglucosamine diphosphorylase (EC 2.7.7.23). Genes: glmU (FKG94_08200, A0A545TZQ8)
  alpha-D-glucosamine 1-phosphate + acetyl-CoA = N-acetyl-alpha-D-glucosamine 1-phosphate + CoA + H(+) [RHEA:13725]
  N-acetyl-alpha-D-glucosamine 1-phosphate + UTP + H(+) = UDP-N-acetyl-alpha-D-glucosamine + diphosphate [RHEA:13509]
Member: UDP-3-O-(3-hydroxymyristoyl)glucosamine N-acyltransferase (EC 2.3.1.191). Genes: lpxD (FKG94_02085, A0A545U8G6)
  a UDP-3-O-[(3R)-3-hydroxyacyl]-alpha-D-glucosamine + a (3R)-hydroxyacyl-[ACP] = a UDP-2-N,3-O-bis[(3R)-3-hydroxyacyl]-alpha-D-glucosamine + holo-[ACP] + H(+) [RHEA:53836]
Member: lipid-A-disaccharide synthase (EC 2.4.1.182). Genes: lpxB (FKG94_02100, A0A545U878)
  a lipid X + a UDP-2-N,3-O-bis[(3R)-3-hydroxyacyl]-alpha-D-glucosamine = a lipid A disaccharide + UDP + H(+) [RHEA:67828]
